Organism: Zostera marina
Source: MapMan bin assignment (PLAZA 5.0)

Genes assigned to this bin (3):
- Zosma04g02820
- Zosma01g28320
- Zosma05g14640

MapMan bin: Protein biosynthesis > ribosome biogenesis > rRNA biosynthesis > rRNA processing factor (IRP1)
Identifier: 17.1.1.4
Parent bin: Protein biosynthesis > ribosome biogenesis > rRNA biosynthesis
